A KEGG organism pathway
Organism: Enterococcus innesii (Prokaryotes > Bacteria > Bacilli > Enterococcus)
Genes are placed on KEGG's reference pathway by orthology. The organism may not use every step.

## Genes
* ENLAB_26860: UDP-phosphate N-acetyl-glucosaminyl transferase [K02851; EC 2.7.8.33, 2.7.8.35]

This pathway is O-Antigen repeat unit biosynthesis - Enterococcus innesii.
KEGG pathway eie00542
Class: Metabolism > Glycan biosynthesis and metabolism
